Organism: Corynebacterium imitans. Proteins placed by automatic annotation (unreviewed entries).

Sub-pathway: IMP from 5-formamido-1-(5-phospho-D-ribosyl)imidazole-4-carboxamide
Step 1 of 1: IMP cyclohydrolase (EC 3.5.4.10); phosphoribosylaminoimidazolecarboxamide formyltransferase (EC 2.1.2.3). Genes: purH (CIMIT_03450, A0A076NLL5)
  IMP + H2O = 5-formamido-1-(5-phospho-D-ribosyl)imidazole-4-carboxamide [RHEA:18445]
  (6R)-10-formyltetrahydrofolate + 5-amino-1-(5-phospho-beta-D-ribosyl)imidazole-4-carboxamide = 5-formamido-1-(5-phospho-D-ribosyl)imidazole-4-carboxamide + (6S)-5,6,7,8-tetrahydrofolate [RHEA:22192]

Sub-pathway: N(1)-(5-phospho-D-ribosyl)glycinamide from 5-phospho-alpha-D-ribose 1-diphosphate
Step 1 of 2: amidophosphoribosyltransferase (EC 2.4.2.14). Genes: purF (CIMIT_09995, A0A076NI68)
  5-phospho-beta-D-ribosylamine + L-glutamate + diphosphate = 5-phospho-alpha-D-ribose 1-diphosphate + L-glutamine + H2O [RHEA:14905]
Step 2 of 2: phosphoribosylamine--glycine ligase (EC 6.3.4.13). Genes: purD (CIMIT_10060, A0A076NR74)
  5-phospho-beta-D-ribosylamine + glycine + ATP = N(1)-(5-phospho-beta-D-ribosyl)glycinamide + ADP + phosphate + H(+) [RHEA:17453]

Sub-pathway: N(2)-formyl-N(1)-(5-phospho-D-ribosyl)glycinamide from N(1)-(5-phospho-D-ribosyl)glycinamide (10-formyl THF route)
Step 1 of 1: phosphoribosylglycinamide formyltransferase 1 (EC 2.1.2.2). Genes: purN (CIMIT_03445, A0A076NMS8)
  N(1)-(5-phospho-beta-D-ribosyl)glycinamide + (6R)-10-formyltetrahydrofolate = N(2)-formyl-N(1)-(5-phospho-beta-D-ribosyl)glycinamide + (6S)-5,6,7,8-tetrahydrofolate + H(+) [RHEA:15053]

Sub-pathway: 5-amino-1-(5-phospho-D-ribosyl)imidazole from N(2)-formyl-N(1)-(5-phospho-D-ribosyl)glycinamide
Step 1 of 2: phosphoribosylformylglycinamidine synthase (EC 6.3.5.3). Genes: purS (CIMIT_10025, A0A076NI74)
  N(2)-formyl-N(1)-(5-phospho-beta-D-ribosyl)glycinamide + L-glutamine + ATP + H2O = 2-formamido-N(1)-(5-O-phospho-beta-D-ribosyl)acetamidine + L-glutamate + ADP + phosphate + H(+) [RHEA:17129]
Step 1 of 2: phosphoribosylformylglycinamidine synthase (EC 6.3.5.3); glutaminase (EC 3.5.1.2). Genes: purQ (CIMIT_10020, A0A076NLD0)
  N(2)-formyl-N(1)-(5-phospho-beta-D-ribosyl)glycinamide + L-glutamine + ATP + H2O = 2-formamido-N(1)-(5-O-phospho-beta-D-ribosyl)acetamidine + L-glutamate + ADP + phosphate + H(+) [RHEA:17129]
  L-glutamine + H2O = L-glutamate + NH4(+) [RHEA:15889]
Step 2 of 2: phosphoribosylformylglycinamidine cyclo-ligase (EC 6.3.3.1). Genes: purM (CIMIT_09990, A0A076NLC8)
  2-formamido-N(1)-(5-O-phospho-beta-D-ribosyl)acetamidine + ATP = 5-amino-1-(5-phospho-beta-D-ribosyl)imidazole + ADP + phosphate + H(+) [RHEA:23032]

Sub-pathway: 5-amino-1-(5-phospho-D-ribosyl)imidazole-4-carboxylate from 5-amino-1-(5-phospho-D-ribosyl)imidazole (N5-CAIR route)
Step 1 of 2: 5-(carboxyamino)imidazole ribonucleotide synthase (EC 6.3.4.18). Genes: purK (CIMIT_02685, A0A076NMB8)
  5-amino-1-(5-phospho-beta-D-ribosyl)imidazole + hydrogencarbonate + ATP = 5-carboxyamino-1-(5-phospho-D-ribosyl)imidazole + ADP + phosphate + 2 H(+) [RHEA:19317]
Step 2 of 2: 5-(carboxyamino)imidazole ribonucleotide mutase (EC 5.4.99.18). Genes: purE (CIMIT_02690, A0A076NL81)
  5-carboxyamino-1-(5-phospho-D-ribosyl)imidazole + H(+) = 5-amino-1-(5-phospho-D-ribosyl)imidazole-4-carboxylate [RHEA:13193]

Sub-pathway: 5-amino-1-(5-phospho-D-ribosyl)imidazole-4-carboxamide from 5-amino-1-(5-phospho-D-ribosyl)imidazole-4-carboxylate
Step 1 of 2: phosphoribosylaminoimidazolesuccinocarboxamide synthase (EC 6.3.2.6). Genes: purC (CIMIT_10045, A0A076NTG8)
  5-amino-1-(5-phospho-D-ribosyl)imidazole-4-carboxylate + L-aspartate + ATP = (2S)-2-[5-amino-1-(5-phospho-beta-D-ribosyl)imidazole-4-carboxamido]succinate + ADP + phosphate + 2 H(+) [RHEA:22628]
Step 2 of 2: adenylosuccinate lyase (EC 4.3.2.2). Genes: CIMIT_10055 (A0A076NI79)
  (2S)-2-[5-amino-1-(5-phospho-beta-D-ribosyl)imidazole-4-carboxamido]succinate = 5-amino-1-(5-phospho-beta-D-ribosyl)imidazole-4-carboxamide + fumarate [RHEA:23920]
  N(6)-(1,2-dicarboxyethyl)-AMP = fumarate + AMP [RHEA:16853]

Pathway: IMP biosynthesis via de novo pathway (purine metabolism) in Corynebacterium imitans.
